Polypeptide chain elongation in Enterococcus pallens ATCC BAA-351

Class: Protein biosynthesis. Proteins placed by automatic annotation (unreviewed entries).

Other members. Genes: efp (UAU_04970, R2RT98), efp (UAU_04701, R2S4L4)
